Organism: Enterocloster bolteae 90A9. Proteins placed by automatic annotation (unreviewed entries).

Sub-pathway: L-asparagine from L-aspartate (ammonia route)
Step 1 of 1: aspartate--ammonia ligase (EC 6.3.1.1). Genes: asnA (HMPREF1085_02558, R0C1Q4)
  L-aspartate + NH4(+) + ATP = L-asparagine + AMP + diphosphate + H(+) [RHEA:11372]

Pathway: L-asparagine biosynthesis (amino-acid biosynthesis) in Enterocloster bolteae 90A9.
